One subsystem of 2447885.3 (emmamglass/ProbioticsAndWomensHealth), a genome-scale metabolic model of Bacteroides faecalis: 12 reactions and 12 genes.
The model file names no subsystems; reactions are grouped by the subsystem or pathway that their identifiers have in BiGG, VMH, KEGG or MetaCyc, so a group may be only a fragment of its pathway.
The model names genes by KEGG entries, such as bcac:CGC64_01225. These are probably homologs, not this organism's own genes.

- 2-C-methyl-D-erythritol2-4-cyclodiphosphate + 2 Reducedferredoxin + 2 H+ <=> 1-Hydroxy-2-methyl-2-butenyl 4-diphosphate + 2 Oxidizedferredoxin + H2O in the cytosol. (E)-4-hydroxy-3-methylbut-2-en-1-yl-diphosphate:oxidized ferredoxin (EC 1.17.7.1), encoded by bcac:CGC64_01225 or bth:BT_2517.
- NADH + H+ + 1-Hydroxy-2-methyl-2-butenyl 4-diphosphate => DMAPP + H2O + NAD in the cytosol. (E)-4-hydroxy-3-methylbut-2-en-1-yl diphosphate reductase (EC 1.17.1.2), encoded by bcae:A4V03_13440 or piv:NCTC13079_00754 or sth:STH1670.
- Isopentenyldiphosphate <=> DMAPP in the cytosol. Isopentenylpyrophosphate Isomerase (EC 5.3.3.2), encoded by dbr:Deba_2887.
- Isopentenyldiphosphate + DMAPP => PPi + H+ + Geranyldiphosphate in the cytosol. (2E,6E)-farnesyl diphosphate synthetase (EC 2.5.1.1), encoded by boa:Bovatus_02096.
- Geranyldiphosphate + Isopentenyldiphosphate => PPi + H+ + Farnesyldiphosphate in the cytosol. (2E,6E)-farnesyl diphosphate synthase (EC 2.5.1.10), encoded by boa:Bovatus_02096.
- Farnesyldiphosphate + 5 Isopentenyldiphosphate => Farnesylfarnesylgeraniol + 5 PPi + 5 H+ in the cytosol. (2E,6E)-Farnesyl-Diphosphate:Isopentenyl-Diphosphate Farnesyltranstransferase (Adding 5 Isopentenyl Units) (EC 2.5.1.90), encoded by boa:Bovatus_03351.
- Isopentenyldiphosphate + Farnesyldiphosphate => Geranylgeranyl diphosphate + PPi + H+ in the cytosol. Trans,Trans-Farnesyl-Diphosphate:Isopentenyl-Diphosphate Farnesyltranstransferase (EC 2.5.1.29), encoded by boa:Bovatus_02096.
- NADPH + H+ + 1-Hydroxy-2-methyl-2-butenyl 4-diphosphate => Isopentenyldiphosphate + H2O + NADP in the cytosol. (E)-4-hydroxy-3-methylbut-2-en-1-yl diphosphate reductase (EC 1.17.1.2), encoded by bcae:A4V03_13440 or piv:NCTC13079_00754 or sth:STH1670.
- trans,trans,cis-Geranylgeranyl diphosphate + 7 Isopentenyldiphosphate => 7 PPi + 7 H+ + Bactoprenyl diphosphate in the cytosol. Di-Trans,Poly-Cis-Decaprenyl-Diphosphate:Isopentenyl-Diphosphate (EC 2.5.1.31), encoded by bcae:A4V03_00740.
- 2-C-methyl-D-erythritol4-phosphate + NADP <=> 1-deoxy-D-xylulose5-phosphate + NADPH + H+ in the cytosol. 1-Deoxy-D-xylulose-5-phosphate isomeroreductase (EC 1.1.1.267), encoded by boa:Bovatus_01967.
- 4--cytidine5-diphospho-2-C-methyl-D-erythritol + ATP <=> 2-phospho-4--cytidine5-diphospho-2-C-methyl-D-erythritol + ADP + H+ in the cytosol. Cdp-Me Kinase (EC 2.7.1.148), encoded by btho:Btheta7330_02138.
- CMP + 2-C-methyl-D-erythritol2-4-cyclodiphosphate => 2-phospho-4--cytidine5-diphospho-2-C-methyl-D-erythritol in the cytosol. 2-C-methyl-D-erythritol 2,4-cyclodiphosphate synthase (EC 4.6.1.12), encoded by boa:Bovatus_04004.

Genes: bcac:CGC64_01225, bth:BT_2517, boa:Bovatus_01967, bcae:A4V03_13440, piv:NCTC13079_00754, sth:STH1670, bcae:A4V03_00740, dbr:Deba_2887, btho:Btheta7330_02138, boa:Bovatus_04004, boa:Bovatus_03351, boa:Bovatus_02096

Subsystem: Terpenoid backbone biosynthesis